Organism: Zoysia japonica ssp. nagirizaki
Source: MapMan bin assignment (PLAZA 5.0)

Genes assigned to this bin (11):
Zjn_sc00001.1.g08220.1.am.mkhc, Zjn_sc00009.1.g07480.1.sm.mkhc, Zjn_sc00013.1.g10750.1.sm.mkhc, Zjn_sc00015.1.g05970.1.sm.mkhc, Zjn_sc00015.1.g07310.1.sm.mkhc, Zjn_sc00025.1.g04490.1.sm.mkhc, Zjn_sc00050.1.g01440.1.sm.mkhc, Zjn_sc00050.1.g03380.1.am.mkhc, Zjn_sc00078.1.g00910.1.sm.mkhc, Zjn_sc00091.1.g00120.1.am.mkhc, Zjn_sc00095.1.g00020.1.am.mkhc

MapMan bin: Vesicle trafficking > post-Golgi trafficking > vesicle tethering > RAB-GTPase activation > RAB-GTPase-activating protein (RAB-GAP)
Identifier: 22.3.4.2.1
Parent bin: Vesicle trafficking > post-Golgi trafficking > vesicle tethering > RAB-GTPase activation
